AGORA2 Bacillus atrophaeus Detrick 3: genome-scale metabolic model of Bacillus atrophaeus Detrick 3 (version 2.01)
AGORA2 reconstructs the metabolism of human-associated microbes: drafts from KBase/ModelSEED refined with the DEMETER pipeline (Heinken et al. 2023, PMID 36658342).

The model has 1958 reactions, 1783 metabolites and 1610 genes. Metabolites by compartment: cytosol 1603, extracellular space 180.

Subsystems (reactions, genes):
- Glycerophospholipid metabolism: 198, 78
- Exchange/demand reaction: 198, 131
- Transport, extracellular: 195, 203
- Fatty acid synthesis: 145, 30
- Cell wall biosynthesis: 78, 55
- Nucleotide interconversion: 71, 67
- Valine, leucine, and isoleucine metabolism: 48, 59
- Arginine and proline metabolism: 40, 54
- Xenobiotics metabolism: 37, 37
- Methionine and cysteine metabolism: 34, 54
- Glycolysis/gluconeogenesis: 34, 66
- Folate metabolism: 29, 38
- Pentose phosphate pathway: 28, 40
- Reactions with no subsystem: 27, 48
- Glycine, serine, alanine, and threonine metabolism: 26, 35
- Pentose and glucuronate interconversions: 24, 47
- Starch and sucrose metabolism: 24, 19
- Pyruvate metabolism: 22, 41
- Fructose and mannose metabolism: 21, 39
- Pyrimidine synthesis: 21, 17
- Citric acid cycle: 20, 27
- Flavonoid, isoflavonoid, and polyphenol metabolism: 20, 14
- Terpenoid backbone biosynthesis: 20, 19
- Pyrimidine catabolism: 19, 21
- Peptide metabolism: 19, 6
- Ubiquinone and other terpenoid-quinone biosynthesis: 19, 13
- Miscellaneous: 18, 40
- Thiamine metabolism: 18, 33
- NAD metabolism: 18, 24
- Histidine metabolism: 18, 30
- Butanoate metabolism: 15, 27
- Purine catabolism: 15, 22
- Glutamate metabolism: 15, 25
- Fatty acid oxidation: 15, 26
- Aminosugar metabolism: 15, 29
- Propanoate metabolism: 14, 32
- Tryptophan metabolism: 14, 30
- Alanine and aspartate metabolism: 14, 24
- Phenylalanine metabolism: 14, 29
- Lysine metabolism: 13, 22
- Vitamin B12 metabolism: 13, 11
- CoA synthesis: 12, 13
- Glyoxylate and dicarboxylate metabolism: 12, 23
- Purine synthesis: 12, 16
- Vitamin B2 metabolism: 12, 17
- Inositol phosphate metabolism: 11, 12
- Glutathione metabolism: 10, 15
- Urea cycle: 10, 13
- Biotin metabolism: 10, 14
- Heme synthesis: 10, 15
- Beta-alanine metabolism: 9, 21
- Sulfur metabolism: 9, 25
- Galactose metabolism: 9, 18
- Vitamin B6 metabolism: 8, 13
- Plant polysaccharide degradation: 8, 10
- N-glycan degradation: 8, 9
- Tyrosine metabolism: 7, 27
- Drug metabolism: 7, 7
- Nucleotide sugar metabolism: 7, 17
- Benzoate degradation: 6, 6
- Methane metabolism: 6, 9
- Sphingolipid metabolism: 6, 5
- Unassigned: 6, 6
- Ascorbate and aldarate metabolism: 5, 10
- Cholesterol metabolism: 5, 10
- Squalene and cholesterol synthesis: 5, 6
- O-glycan degradation: 5, 2
- Aminobenzoate degradation: 4, 9
- Nucleotide salvage pathway: 4, 6
- Phenylpropanoid biosynthesis: 4, 2
- Bile acid metabolism: 4, 13
- Vitamin A metabolism: 4, 8
- Selenoamino acid metabolism: 4, 14
- Nitrogen metabolism: 4, 3
- Zeatin biosynthesis: 3, 3
- Fluorobenzoate degradation: 3, 1
- Steroid metabolism: 3, 4
- Dioxin degradation: 3, 1
- Tetrahydrobiopterin metabolism: 3, 5
- Others: 3, 5
- Geraniol degradation: 3, 6
- Lipopolysaccharide biosynthesis: 3, 5
- Fatty acid biosynthesis: 3, 2
- ROS detoxification: 3, 12
- D-Arginine and D-ornithine metabolism: 2, 1
- Toluene degradation: 2, 3
- Carbon fixation pathways in prokaryotes: 2, 10
- Tropane, piperidine and pyridine alkaloid biosynthesis: 2, 2
- Atrazine degradation: 2, 4
- Oxidative phosphorylation: 2, 6
- tRNA Charging: 2, 3
- Biosynthesis of siderophore group nonribosomal peptides: 2, 7
- Taurine and hypotaurine metabolism: 2, 3
- Histone phosphorylation: 2, 4
- Limonene and pinene degradation: 2, 2
- Naphthalene degradation: 2, 4
- Bile acid synthesis: 2, 8
- Indole alkaloid biosynthesis: 1, 1
- C5-branched dibasic acid metabolism: 1, 1
- Nicotine degradation: 1, 1
- Heparan sulfate degradation: 1, 1
- Glycosphingolipid metabolism: 1, 2
- Arachidonic acid metabolism: 1, 1
- Primary amine metabolism: 1, 1
- Cyanoamino acid metabolism: 1, 4
- Porphyrin and chlorophyll metabolism: 1, 5
- Lipoate metabolism: 1, 1
- Carbon fixation in photosynthetic organisms: 1, 2
- Isoquinoline alkaloid biosynthesis: 1, 1
- CoA catabolism: 1, 1